AGORA2 Bifidobacterium pullorum LMG 21816: Reactions with no subsystem
Organism: Bifidobacterium pullorum LMG 21816
3 reactions and 6 genes.

reaction | equation | compartment | EC | gene rule | PMID
ATP synthase (four protons for one ATP) | ADP [cytosol] + 4 H+ [extracellular space] + phosphate [cytosol] → ATP [cytosol] + H2O [cytosol] + 3 H+ [cytosol] | several | 3.6.3.14 | BPULL_RS06230 and BPULL_RS06240 and BPULL_RS06235 and BPULL_RS06250 and unknown genes and BPULL_RS06245 and unknown genes | -
ferredoxin oxidoreductase | Reduced ferredoxin + NADP+ ⇌ Oxidized ferredoxin + H+ + NADPH | cytosol | 1.18.1.2 | BPULL_RS05205 | -
bio1 | 0.0079397 10-Formyltetrahydrofolate + 0.0079397 2-Demethylmenaquinone 8 + 0.0079397 5-Methyltetrahydrofolate + 0.0079397 acyl carrier protein + 0.0018061 Peptidoglycan polymer (n subunits) + 0.0079397 Adenosylcobalamin + 0.0018061 Anteisoheptadecanoyllipoteichoic acid (n=24), linked, unsubstituted + 0.0018061 Anteisoheptadecanoyllipoteichoic acid (n=24), linked, N-acetyl-D-glucosamine + 0.0018061 Anteisoheptadecanoyllipoteichoic acid (n=24), linked, D-alanine substituted + 0.0018061 Anteisoheptadecanoyllipoteichoic acid (n=24), linked, glucose substituted + 0.26756 L-alanine + 0.0079397 S-Adenosyl-L-methionine + 0.1934 L-arginine + 0.14833 L-asparagine + 0.14833 L-aspartate + 41.2914 ATP + 0.0079397 calcium(2+) + 0.0079397 Chloride + 0.0085871 cardiolipin (tetraoctadecanoyl, n-C18:0) + 0.0085871 cardiolipin (14-methyl-hexadecanoyl, anteiso-C17) + 0.0085871 cardiolipin (15-methyl-hexadecanoyl, iso-C17) + 0.0079397 CoA + 0.0079397 Co2+ + 0.026124 CTP + 0.0079397 Cu2+ + 0.056954 L-cysteine + 0.0096193 dATP + 0.01725 dCTP + 0.01725 dGTP + DNA replication + 0.0096193 dTTP + 0.0079397 FAD + 0.0079397 Fe2+ + 0.0079397 Fe3+ + 0.261 L-glutamine + 0.261 L-glutamate + 0.40933 Glycine + 0.0018061 glycerol teichoic acid (n=45), linked, unsubstituted + 0.0018061 glycerol teichoic acid (n=45), linked, D-ala substituted + 0.0018061 glycerol teichoic acid (n=45), linked, glucose substituted + 0.0079397 Reduced glutathione + 0.042403 GTP + 41.257 H+ + 0.081948 L-histidine + 0.0018061 Isoheptadecanoyllipoteichoic acid (n=24), linked, unsubstituted + 0.0018061 Isoheptadecanoyllipoteichoic acid (n=24), linked, N-acetyl-D-glucosamine + 0.0018061 Isoheptadecanoyllipoteichoic acid (n=24), linked, D-alanine substituted + 0.0018061 Isoheptadecanoyllipoteichoic acid (n=24), linked, glucose substituted + 0.27043 L-isoleucine + 0.0079397 potassium + 0.34746 L-leucine + 0.3237 L-lysine + 0.1135 L-methionine + 0.0079397 magnesium + 0.0079397 Mn2+ + 0.0079397 Menaquinone 8 + 0.0079397 NAD+ + 0.0079397 NADP+ + 0.0085871 phosphatidylethanolamine (dioctadecanoyl, n-C18:0) + 0.0085871 Phosphatidylethanolamine (14-methyl-hexadecanoyl, anteiso-C17) + 0.0085871 Phosphatidylethanolamine (15-methyl-hexadecanoyl, iso-C17) + 0.0085871 Phosphatidylglycerol (dioctadecanoyl, n-C18:0) + 0.0085871 Phosphatidylglycerol (14-methyl-hexadecanoyl, anteiso-C17) + 0.0085871 Phosphatidylglycerol (15-methyl-hexadecanoyl, iso-C17) + 0.17619 L-phenylalanine + 0.0079397 Protoheme + 0.16103 L-proline + Protein biosynthesis + 0.0079397 Putrescine + 0.0079397 Pyridoxal 5-phosphate + 0.0079397 Ubiquinone-8 + 0.0079397 Riboflavin + RNA transcription + 0.21675 L-serine + 0.0079397 Siroheme + 0.0079397 sulfate + 0.0079397 Spermidine + 0.0018061 Stearoyllipoteichoic acid (n=24), linked, unsubstituted + 0.0018061 Stearoyllipoteichoic acid (n=24), linked, N-acetyl-D-glucosamine + 0.0018061 Stearoyllipoteichoic acid (n=24), linked, D-alanine substituted + 0.0018061 Stearoyllipoteichoic acid (n=24), linked, glucose substituted + 0.0018061 minor teichoic acid (acetylgalactosamine glucose phosphate, n=30) + 0.0079397 5,6,7,8-Tetrahydrofolate + 0.0079397 Thiamine diphosphate + 0.18684 L-threonine + 0.054496 L-tryptophan + 0.11104 L-tyrosine + 0.0018061 Undecaprenyl diphosphate + 0.028225 UTP + 0.30772 L-valine + 0.0079397 Zinc → 0.0072242 Peptidoglycan polymer (n-1 subunits) + 41.257 ADP + 0.0079397 apoprotein + Produced biomass + 0.0079397 Cobinamide + 0.0079397 5,6-Dimethylbenzimidazole + 45.354 H2O + 41.2491 phosphate + 0.18488 Diphosphate | cytosol | - | - | -

Genes: BPULL_RS06230, BPULL_RS06240, BPULL_RS06235, BPULL_RS06250, BPULL_RS06245, BPULL_RS05205